# Glycine, serine and threonine metabolism - Actinomyces radicidentis
KEGG pathway ard00260
Organism: Actinomyces radicidentis (Prokaryotes > Bacteria > Actinomycetota > Actinomyces)
Genes are placed on KEGG's reference pathway by orthology. The organism may not use every step.
Class: Metabolism > Amino acid metabolism

## Threonine biosynthesis, aspartate => homoserine => threonine (module M00018, complete in this genome)
1. L-Aspartate => 4-Phospho-L-aspartate. ATP + L-Aspartate <=> ADP + 4-Phospho-L-aspartate (R00480, EC 2.7.2.4). Catalysed by aspartate kinase: AXF14_05340.
2. 4-Phospho-L-aspartate => L-Aspartate 4-semialdehyde. L-Aspartate 4-semialdehyde + Orthophosphate + NADP+ <=> 4-Phospho-L-aspartate + NADPH + H+ (R02291, EC 1.2.1.11). Catalysed by aspartate-semialdehyde dehydrogenase: AXF14_05345.
3. L-Aspartate 4-semialdehyde <=> L-Homoserine. L-Homoserine + NAD+ <=> L-Aspartate 4-semialdehyde + NADH + H+ (R01773, EC 1.1.1.3). Catalysed by homoserine dehydrogenase: AXF14_01105. Alternatively: L-Homoserine + NADP+ <=> L-Aspartate 4-semialdehyde + NADPH + H+ (R01775, EC 1.1.1.3). Catalysed by homoserine dehydrogenase: AXF14_01105.
4. L-Homoserine => O-Phospho-L-homoserine. ATP + L-Homoserine <=> ADP + O-Phospho-L-homoserine (R01771, EC 2.7.1.39). Catalysed by homoserine kinase: AXF14_01100.
5. O-Phospho-L-homoserine => L-Threonine. O-Phospho-L-homoserine + H2O <=> L-Threonine + Orthophosphate (R01466, EC 4.2.3.1). Catalysed by threonine synthase: AXF14_04760.

## Serine biosynthesis, glycerate-3P => serine (module M00020, complete in this genome)
1. 3-Phospho-D-glycerate <=> 3-Phosphonooxypyruvate. 3-Phospho-D-glycerate + NAD+ <=> 3-Phosphonooxypyruvate + NADH + H+ (R01513, EC 1.1.1.95). Catalysed by D-3-phosphoglycerate dehydrogenase / 2-oxoglutarate reductase: AXF14_04805, AXF14_09295.
2. 3-Phosphonooxypyruvate <=> O-Phospho-L-serine. O-Phospho-L-serine + 2-Oxoglutarate <=> 3-Phosphonooxypyruvate + L-Glutamate (R04173, EC 2.6.1.52). Catalysed by phosphoserine aminotransferase: AXF14_04800.
3. O-Phospho-L-serine => L-Serine. O-Phospho-L-serine + H2O <=> L-Serine + Orthophosphate (R00582, EC 3.1.3.3). Catalysed by phosphoserine phosphatase: AXF14_11670.

## Glycine cleavage system (module M00621, complete in this genome)
1. Glycine + Lipoylprotein <=> [Protein]-S8-aminomethyldihydrolipoyllysine + CO2 (R03425, EC 1.4.4.2). Catalysed by glycine cleavage system P protein (glycine dehydrogenase): AXF14_12705.
2. [Protein]-S8-aminomethyldihydrolipoyllysine + Tetrahydrofolate <=> Dihydrolipoylprotein + 5,10-Methylenetetrahydrofolate + Ammonia (R04125, EC 2.1.2.10). Catalysed by glycine cleavage system T protein (aminomethyltransferase): AXF14_12710.
3. Dihydrolipoylprotein => Lipoylprotein. Dihydrolipoylprotein + NAD+ <=> Lipoylprotein + NADH + H+ (R03815, EC 1.8.1.4). Catalysed by dihydrolipoyl dehydrogenase: AXF14_10010.
4. From the substrate of step 2: Glycine + Tetrahydrofolate => Ammonia + 5,10-Methylenetetrahydrofolate. Glycine + Tetrahydrofolate + NAD+ <=> 5,10-Methylenetetrahydrofolate + Ammonia + CO2 + NADH + H+ (R01221, EC 1.4.1.27). Catalysed by glycine cleavage system P protein (glycine dehydrogenase): AXF14_12705; dihydrolipoyl dehydrogenase: AXF14_10010; glycine cleavage system T protein (aminomethyltransferase): AXF14_12710; glycine cleavage system H protein: AXF14_12715.

## Further reactions
- Glycine <=> L-Serine. 5,10-Methylenetetrahydrofolate + Glycine + H2O <=> Tetrahydrofolate + L-Serine (R00945, EC 2.1.2.1). Catalysed by glycine hydroxymethyltransferase: AXF14_07810.
- L-Serine => Pyruvate. L-Serine <=> Pyruvate + Ammonia (R00220, EC 4.3.1.17, 4.3.1.19). Catalysed by L-serine dehydratase: AXF14_04880; threonine dehydratase: AXF14_00315, AXF14_02780.
- Glycine <=> L-2-Amino-3-oxobutanoic acid. Acetyl-CoA + Glycine <=> CoA + L-2-Amino-3-oxobutanoic acid (R00371, EC 2.3.1.29). Catalysed by glycine C-acetyltransferase: AXF14_04405.
- L-Threonine => 2-Oxobutanoate. L-Threonine <=> 2-Oxobutanoate + Ammonia (R00996, EC 4.3.1.19). Catalysed by threonine dehydratase: AXF14_00315, AXF14_02780.
- L-Threonine => L-2-Amino-3-oxobutanoic acid. L-Threonine + NAD+ <=> L-2-Amino-3-oxobutanoic acid + NADH + H+ (R01465, EC 1.1.1.103). Catalysed by threonine 3-dehydrogenase: tdh (AXF14_04400).
- L-Serine => Phosphatidylserine. CDP-diacylglycerol + L-Serine <=> CMP + Phosphatidylserine (R01800, EC 2.7.8.8). Catalysed by CDP-diacylglycerol---serine O-phosphatidyltransferase: AXF14_02955.
- L-Serine => L-Tryptophan. L-Serine + Indoleglycerol phosphate <=> L-Tryptophan + D-Glyceraldehyde 3-phosphate + H2O (R02722, EC 4.2.1.20). Catalysed by tryptophan synthase alpha chain: AXF14_11980; tryptophan synthase beta chain: AXF14_11975.
- D-Glycerate => 2-Phospho-D-glycerate. D-Glycerate + ATP <=> 2-Phospho-D-glycerate + ADP (R08572, EC 2.7.1.165). Catalysed by glycerate 2-kinase: AXF14_09690, AXF14_11510.
- 2-Phospho-D-glycerate <=> 3-Phospho-D-glycerate (R01518, EC 5.4.2.11). Catalysed by 2,3-bisphosphoglycerate-dependent phosphoglycerate mutase: gpmA (AXF14_05705).

## Modules complete in this genome
- Serine biosynthesis, glycerate-3P => serine (M00020)
- Threonine biosynthesis, aspartate => homoserine => threonine (M00018)
- Glycine cleavage system (M00621)
